Spryd3
Organism: Rattus norvegicus (translated from human by orthology)
Identifier: F1M7P8

Regulation collected from pathway and interaction resources:
A0A0G2JSI8 regulates transcription of Spryd3 [HTRIdb; PMID 20610535]